Organism: Streptomyces rubrolavendulae. Proteins placed by automatic annotation (unreviewed entries).

Other members. Genes: pafA (A4G23_00873, A0A1D8FXZ6)

Pathway: protein pupylation (protein modification) in Streptomyces rubrolavendulae.
